AMP biosynthesis via salvage pathway in Algoriphagus zhangzhouensis

Class: Purine metabolism. Proteins placed by automatic annotation (unreviewed entries).

Sub-pathway: AMP from ADP
Step 1 of 1: adenylate kinase (EC 2.7.4.3). Genes: adk (SAMN04488108_3574, A0A1M7ZIG2)
  AMP + ATP = 2 ADP [RHEA:12973]
